One subsystem of EMBL GEMs Pedobacter glucosidilyticus DSM 23534, a genome-scale metabolic model of Pedobacter glucosidilyticus DSM 23534: 5 reactions and 4 genes.
The model file names no subsystems; reactions are grouped by the subsystem or pathway that their identifiers have in BiGG, VMH, KEGG or MetaCyc, so a group may be only a fragment of its pathway.

1. DCMP deaminase, EC 3.5.4.12
   DCMP + H+ + H2O <=> DUMP + Ammonium  (cytosol)
   Genes: WP_051290990.1

2. DCTP deaminase, EC 3.5.4.13
   CTP + H+ + H2O => Ammonium + UTP  (cytosol)
   Genes: WP_026904589.1

3. ITP:cytidine 5'-phosphotransferase, EC 2.7.1.48
   Cytidine + ITP => CMP + H+ + IDP  (cytosol)
   Genes: WP_026904044.1

4. Pyruvate kinase(5), EC 2.7.1.40
   H+ + IDP + Phosphoenolpyruvate => ITP + Pyruvate  (cytosol)
   Genes: WP_026905279.1

5. Uridine kinase (ITP:Uridine), EC 2.7.1.48
   ITP + Uridine => H+ + IDP + UMP  (cytosol)
   Genes: WP_026904044.1

Genes: WP_051290990.1, WP_026904589.1, WP_026904044.1, WP_026905279.1

Subsystem: Pyrimidine metabolism